Lactobacillus otakiensis DSM 19908 = JCM 15040 (Tjmoutinho/Lactobacillus): Arginine and proline metabolism
Organism: Lentilactobacillus otakiensis DSM 19908 = JCM 15040
20 reactions and 15 genes.
The model file names no subsystems; reactions are grouped by the subsystem or pathway that their identifiers have in BiGG, VMH, KEGG or MetaCyc, so a group may be only a fragment of its pathway.

1. gamma-glutamyl-gamma aminobutyric acid dehydrogenase, EC 1.2.1.-
   H2O + NADP + gamma-glutamyl-gamma-butyraldehyde -> NADPH + 2 H+ + gamma-Glutamyl-GABA  (cytosol)
   Genes: 1423780_._4_._peg_._2279

2. L-Arginine iminohydrolase, EC 3.5.3.6
   H2O + L-Arginine -> NH3 + Citrulline  (cytosol)
   Genes: 1423780_._4_._peg_._393 or 1423780_._4_._peg_._393

3. N2-Acetyl-L-ornithine:2-oxoglutarate aminotransferase, EC 2.6.1.11
   2-Oxoglutarate + N-Acetylornithine <-> L-Glutamate + 2-Acetamido-5-oxopentanoate  (cytosol)
   Genes: 1423780_._4_._peg_._783

4. ATP:L-glutamate 5-phosphotransferase, EC 2.7.2.11
   ATP + L-Glutamate <-> ADP + L-Glutamyl 5-phosphate  (cytosol)
   Genes: 1423780_._4_._peg_._2262

5. L-glutamate-5-semialdehyde:NADP+ 5-oxidoreductase (phosphorylating), EC 1.2.1.41
   NADPH + H+ + L-Glutamyl 5-phosphate -> NADP + Phosphate + L-Glutamate5-semialdehyde  (cytosol)
   Genes: 1423780_._4_._peg_._2261

6. L-glutamate 5-semialdehyde dehydratase (spontaneous)
   L-Glutamate5-semialdehyde -> H2O + H+ + 1-Pyrroline-5-carboxylate  (cytosol)

7. L-Proline:NADP+ 5-oxidoreductase, EC 1.5.1.2
   NADP + L-Proline <-> NADPH + 2 H+ + 1-Pyrroline-5-carboxylate  (cytosol)
   Genes: 1423780_._4_._peg_._1634

8. L-Proline:NAD+ 5-oxidoreductase, EC 1.5.1.2
   NAD + L-Proline <-> NADH + 2 H+ + 1-Pyrroline-5-carboxylate  (cytosol)
   Genes: 1423780_._4_._peg_._1634

9. Acetyl-CoA:L-glutamate N-acetyltransferase, EC 2.3.1.1
   Acetyl-CoA + L-Glutamate -> CoA + H+ + N-Acetyl-L-glutamate  (cytosol)
   Genes: 1423780_._4_._peg_._785

10. N2-Acetyl-L-ornithine:L-glutamate N-acetyltransferase, EC 2.3.1.35
   L-Glutamate + N-Acetylornithine <-> Ornithine + N-Acetyl-L-glutamate  (cytosol)
   Genes: 1423780_._4_._peg_._785

11. L-ornithine carboxy-lyase (putrescine-forming), EC 4.1.1.17
   Ornithine + H+ -> CO2 + Putrescine  (cytosol)
   Genes: 1423780_._4_._peg_._2273

12. Carbamoyl-phosphate:L-ornithine carbamoyltransferase, EC 2.1.3.3
   Ornithine + Carbamoylphosphate -> Phosphate + H+ + Citrulline  (cytosol)
   Genes: 1423780_._4_._peg_._392

13. ATP:N-acetyl-L-glutamate 5-phosphotransferase, EC 2.7.2.8
   ATP + N-Acetyl-L-glutamate <-> ADP + n-acetylglutamyl-phosphate  (cytosol)
   Genes: 1423780_._4_._peg_._784 or 1423780_._4_._peg_._784

14. N-acetyl-L-glutamate-5-semialdehyde:NADP+ 5-oxidoreductase (phosphrylating), EC 1.2.1.38
   NADPH + H+ + n-acetylglutamyl-phosphate -> NADP + Phosphate + 2-Acetamido-5-oxopentanoate  (cytosol)
   Genes: 1423780_._4_._peg_._786

15. 4-Guanidinobutanamide amidohydrolase, EC 3.5.1.4
   H2O + 4-Guanidinobutanamide -> NH3 + 4-Guanidinobutanoate  (cytosol)
   Genes: 1423780_._4_._peg_._171

16. 4-Guanidinobutanoate amidinohydrolase, EC 3.5.3.7
   H2O + 4-Guanidinobutanoate <-> Urea + GABA  (cytosol)
   Genes: 1423780_._4_._peg_._2225

17. 4-aminobutanal:NAD+ 1-oxidoreductase, EC 1.2.1.-, 1.2.1.19, 1.2.1.3
   H2O + NAD + 4-Aminobutanal -> NADH + 2 H+ + GABA  (cytosol)
   Genes: 1423780_._4_._peg_._2279

18. rxn05126, EC 1.2.1.-
   H2O + NAD + gamma-glutamyl-gamma-butyraldehyde -> NADH + 2 H+ + gamma-Glutamyl-GABA  (cytosol)
   Genes: 1423780_._4_._peg_._2279

19. N2-succinyl-L-arginine iminohydrolase (decarboxylating), EC 2.6.1.69, 3.5.3.23
   2 H2O + 2 H+ + N2-Succinyl-L-arginine -> CO2 + 2 NH3 + N2-Succinyl-L-ornithine  (cytosol)
   Genes: 1423780_._4_._peg_._393

20. Agmatine iminohydrolase, EC 3.5.3.12
   H2O + Agmatine -> NH3 + N-Carbamoylputrescine  (cytosol)
   Genes: 1423780_._4_._peg_._533 or 1423780_._4_._peg_._535

Genes: 1423780_._4_._peg_._2262, 1423780_._4_._peg_._785, 1423780_._4_._peg_._2273, 1423780_._4_._peg_._2279, 1423780_._4_._peg_._393, 1423780_._4_._peg_._783, 1423780_._4_._peg_._171, 1423780_._4_._peg_._2225, 1423780_._4_._peg_._784, 1423780_._4_._peg_._1634, 1423780_._4_._peg_._2261, 1423780_._4_._peg_._786, 1423780_._4_._peg_._533, 1423780_._4_._peg_._535, 1423780_._4_._peg_._392